MapMan bin: Lipid metabolism > lipid A biosynthesis > lipid-A-disaccharide synthase (LpxB)
Species: Utricularia gibba
Database: MapMan bin assignment (PLAZA 5.0)
Identifier: 5.6.4
Parent bin: Lipid metabolism > lipid A biosynthesis

Genes assigned to this bin (1):
- unitig_46.g18724
